MapMan bin: Protein homeostasis > ubiquitin-proteasome system > ubiquitin-fold protein conjugation > ubiquitin conjugation (ubiquitylation) > ubiquitin-ligase E3 activities > RING-domain E3 ligase activities
Species: Populus trichocarpa
Database: MapMan bin assignment (PLAZA 5.0)
Identifier: 19.2.2.1.4.3
Parent bin: Protein homeostasis > ubiquitin-proteasome system > ubiquitin-fold protein conjugation > ubiquitin conjugation (ubiquitylation) > ubiquitin-ligase E3 activities
Child terms with annotated genes: Protein homeostasis > ubiquitin-proteasome system > ubiquitin-fold protein conjugation > ubiquitin conjugation (ubiquitylation) > ubiquitin-ligase E3 activities > RING-domain E3 ligase activities > RING-C2-class E3 ligase (2); Protein homeostasis > ubiquitin-proteasome system > ubiquitin-fold protein conjugation > ubiquitin conjugation (ubiquitylation) > ubiquitin-ligase E3 activities > RING-domain E3 ligase activities > E3 ubiquitin ligase (LOG2/LUL) (6); Protein homeostasis > ubiquitin-proteasome system > ubiquitin-fold protein conjugation > ubiquitin conjugation (ubiquitylation) > ubiquitin-ligase E3 activities > RING-domain E3 ligase activities > E3 ubiquitin ligase (BRG) (4); Protein homeostasis > ubiquitin-proteasome system > ubiquitin-fold protein conjugation > ubiquitin conjugation (ubiquitylation) > ubiquitin-ligase E3 activities > RING-domain E3 ligase activities > RING-HC-class E3 ligase (58); Protein homeostasis > ubiquitin-proteasome system > ubiquitin-fold protein conjugation > ubiquitin conjugation (ubiquitylation) > ubiquitin-ligase E3 activities > RING-domain E3 ligase activities > RING-H2-class ligase activities (136); Protein homeostasis > ubiquitin-proteasome system > ubiquitin-fold protein conjugation > ubiquitin conjugation (ubiquitylation) > ubiquitin-ligase E3 activities > RING-domain E3 ligase activities > RING-v-class E3 ligase (17); Protein homeostasis > ubiquitin-proteasome system > ubiquitin-fold protein conjugation > ubiquitin conjugation (ubiquitylation) > ubiquitin-ligase E3 activities > RING-domain E3 ligase activities > E3 ubiquitin ligase (SINA) (15); Protein homeostasis > ubiquitin-proteasome system > ubiquitin-fold protein conjugation > ubiquitin conjugation (ubiquitylation) > ubiquitin-ligase E3 activities > RING-domain E3 ligase activities > E3 ubiquitin ligase (DA2) (2); Protein homeostasis > ubiquitin-proteasome system > ubiquitin-fold protein conjugation > ubiquitin conjugation (ubiquitylation) > ubiquitin-ligase E3 activities > RING-domain E3 ligase activities > E3 ubiquitin ligase (PIR) (4); Protein homeostasis > ubiquitin-proteasome system > ubiquitin-fold protein conjugation > ubiquitin conjugation (ubiquitylation) > ubiquitin-ligase E3 activities > RING-domain E3 ligase activities > E3 ubiquitin ligase (FLY) (2); Protein homeostasis > ubiquitin-proteasome system > ubiquitin-fold protein conjugation > ubiquitin conjugation (ubiquitylation) > ubiquitin-ligase E3 activities > RING-domain E3 ligase activities > E3 ubiquitin ligase (SNIPER) (2)

Protein homeostasis > ubiquitin-proteasome system > ubiquitin-fold protein conjugation > ubiquitin conjugation (ubiquitylation) > ubiquitin-ligase E3 activities > RING-domain E3 ligase activities > RING-C2-class E3 ligase (2):
- LOC7474866 (uncharacterized LOC7474866)
- LOC7484770 (uncharacterized LOC7484770)

Protein homeostasis > ubiquitin-proteasome system > ubiquitin-fold protein conjugation > ubiquitin conjugation (ubiquitylation) > ubiquitin-ligase E3 activities > RING-domain E3 ligase activities > E3 ubiquitin ligase (LOG2/LUL) (6):
- LOC18098808 (probable E3 ubiquitin-protein ligase LUL4)
- LOC18100200 (probable E3 ubiquitin-protein ligase LOG2)
- LOC7454248 (probable E3 ubiquitin-protein ligase LUL4)
- LOC7473869 (probable E3 ubiquitin-protein ligase LUL4)
- LOC7486475 (probable E3 ubiquitin-protein ligase LOG2)
- LOC7497974 (probable E3 ubiquitin-protein ligase LUL4)

Protein homeostasis > ubiquitin-proteasome system > ubiquitin-fold protein conjugation > ubiquitin conjugation (ubiquitylation) > ubiquitin-ligase E3 activities > RING-domain E3 ligase activities > E3 ubiquitin ligase (BRG) (4):
- LOC7470973 (probable BOI-related E3 ubiquitin-protein ligase 3)
- LOC7457634 (BOI-related E3 ubiquitin-protein ligase 1)
- LOC18103893 (BOI-related E3 ubiquitin-protein ligase 1)
- LOC18095766 (probable BOI-related E3 ubiquitin-protein ligase 3)

Protein homeostasis > ubiquitin-proteasome system > ubiquitin-fold protein conjugation > ubiquitin conjugation (ubiquitylation) > ubiquitin-ligase E3 activities > RING-domain E3 ligase activities > RING-HC-class E3 ligase (58):
- LOC7484434 (E3 ubiquitin-protein ligase RGLG2)
- LOC7460664 (E3 ubiquitin-protein ligase RGLG4)
- Potri.018G011300
- LOC7460737 (E3 ubiquitin-protein ligase RGLG2)
- LOC7487314 (E3 ubiquitin-protein ligase AIRP2)
- LOC7476921 (putative E3 ubiquitin-protein ligase XBAT34)
- LOC7477415 (E3 ubiquitin-protein ligase AIRP2)
- LOC18094990 (uncharacterized LOC18094990)
- LOC7456185 (E3 ubiquitin-protein ligase RGLG2)
- LOC7481540 (putative E3 ubiquitin-protein ligase XBAT31)
- LOC18099325 (uncharacterized LOC18099325)
- LOC7483773 (uncharacterized LOC7483773)
- LOC7484736 (uncharacterized LOC7484736)
- LOC18108562 (E3 ubiquitin-protein ligase RMA1H1)
- LOC18103005 (E3 ubiquitin-protein ligase AIRP2)
- LOC18105993 (E3 ubiquitin-protein ligase RGLG2)
- LOC7464565 (E3 ubiquitin-protein ligase RGLG4)
- LOC18095597 (E3 ubiquitin-protein ligase RMA3)
- LOC7482096 (E3 ubiquitin-protein ligase XBAT33)
- LOC7453812 (E3 ubiquitin-protein ligase RGLG2)
- LOC7481481 (E3 ubiquitin-protein ligase AIRP2)
- LOC7455740 (E3 ubiquitin-protein ligase BRE1-like 2)
- LOC7458086 (E3 ubiquitin-protein ligase AIRP2)
- LOC7475693 (E3 ubiquitin-protein ligase SPL2)
- LOC7453935 (E3 ubiquitin-protein ligase BRE1-like 1)
- LOC7467999 (E3 ubiquitin-protein ligase AIRP2)
- LOC18103016 (E3 ubiquitin-protein ligase RMA1H1)
- LOC7457989 (E3 ubiquitin-protein ligase SP1)
- LOC18104996 (uncharacterized LOC18104996)
- LOC7492895 (uncharacterized LOC7492895)
- LOC7488030 (uncharacterized LOC7488030)
- LOC7479521 (uncharacterized LOC7479521)
- LOC18105143 (E3 ubiquitin-protein ligase BRE1-like 1)
- LOC7477059 (E3 ubiquitin-protein ligase AIRP2)
- LOC7463632 (E3 ubiquitin-protein ligase RGLG2)
- LOC7489295 (uncharacterized LOC7489295)
- LOC7466857 (E3 ubiquitin-protein ligase RGLG3)
- LOC7478101 (E3 ubiquitin-protein ligase SPL2)
- LOC7490167 (E3 ubiquitin-protein ligase RGLG3)
- LOC7454497 (E3 ubiquitin-protein ligase XBAT33)
- LOC7466068 (E3 ubiquitin-protein ligase AIRP2)
- LOC7467539 (putative E3 ubiquitin-protein ligase XBAT35)
- LOC7485710 (putative E3 ubiquitin-protein ligase XBAT31)
- LOC7494798 (E3 ubiquitin-protein ligase AIRP2)
- LOC7477410 (E3 ubiquitin-protein ligase RMA1H1)
- LOC7460826 (E3 ubiquitin-protein ligase RMA3)
- LOC18102469 (putative E3 ubiquitin-protein ligase XBAT35)
- LOC18104643 (E3 ubiquitin-protein ligase RMA1H1)
- LOC7460725 (E3 ubiquitin-protein ligase AIRP2)
- LOC112327018 (E3 ubiquitin-protein ligase BRE1-like 2)
- LOC7478003 (uncharacterized LOC7478003)
- LOC7485281 (probable E3 ubiquitin-protein ligase XBOS32)
- LOC7473198 (E3 ubiquitin-protein ligase RGLG5)
- LOC7461613 (probable E3 ubiquitin-protein ligase XBOS32)
- LOC7463053 (uncharacterized LOC7463053)
- LOC127905875 (putative E3 ubiquitin-protein ligase XBAT34)
- LOC7454681 (E3 ubiquitin-protein ligase AIRP2)
- LOC7484557 (uncharacterized LOC7484557)

Protein homeostasis > ubiquitin-proteasome system > ubiquitin-fold protein conjugation > ubiquitin conjugation (ubiquitylation) > ubiquitin-ligase E3 activities > RING-domain E3 ligase activities > RING-H2-class ligase activities (136):
- LOC127904394 (RING-H2 finger protein ATL46-like)
- LOC127905104 (RING-H2 finger protein ATL73-like)
- LOC127905551 (E3 ubiquitin-protein ligase RING1-like)
- LOC127905905 (RING-H2 finger protein ATL52-like)
- LOC18094154 (RING-H2 finger protein ATL29)
- LOC18094156 (E3 ubiquitin-protein ligase Os04g0590900)
- LOC18094637 (RING-H2 finger protein ATL73)
- LOC18094663 (RING-H2 finger protein ATL3)
- LOC18096532 (RING-H2 finger protein ATL2)
- LOC18098660 (E3 ubiquitin-protein ligase RFI2)
- LOC18098812 (E3 ubiquitin-protein ligase ATL6)
- LOC18099076 (E3 ubiquitin ligase BIG BROTHER-related)
- LOC18099134 (NEP1-interacting protein-like 1)
- LOC18099159 (BRAP2 RING ZnF UBP domain-containing protein 2)
- LOC18100029 (uncharacterized LOC18100029)
- LOC18100754 (E3 ubiquitin-protein ligase MBR2)
- LOC18101048 (NEP1-interacting protein 1)
- LOC18101600 (RING-H2 finger protein ATL16)
- LOC18105116 (E3 ubiquitin-protein ligase ATL4)
- LOC18105626 (E3 ubiquitin-protein ligase RING1)
- LOC18105735 (RING-H2 finger protein ATL43)
- LOC18107473 (E3 ubiquitin-protein ligase ATL42)
- LOC18107536 (probable E3 ubiquitin-protein ligase RHG1A)
- LOC18108097 (RING-H2 finger protein ATL78)
- LOC18108098 (RING-H2 finger protein ATL78)
- LOC18109949 (E3 ubiquitin-protein ligase ATL41)
- LOC18110343 (NEP1-interacting protein-like 1)
- LOC7453930 (E3 ubiquitin-protein ligase ATL4)
- LOC7454037 (E3 ubiquitin-protein ligase RING1)
- LOC7454941 (E3 ubiquitin-protein ligase RDUF2)
- LOC7455184 (RING-H2 finger protein ATL52)
- LOC7455234 (RING-H2 finger protein ATL74)
- LOC7456082 (RING-H2 finger protein ATL29)
- LOC7456300 (E3 ubiquitin-protein ligase RING1-like)
- LOC7456304 (E3 ubiquitin ligase BIG BROTHER-related)
- LOC7456544 (RING-H2 finger protein ATL16)
- LOC7457353 (brassinosteroid-responsive RING protein 1)
- LOC7457365 (RING-H2 finger protein ATL68)
- LOC7457396 (putative RING-H2 finger protein ATL21A)
- LOC7457503 (RING-H2 finger protein ATL65)
- LOC7457713 (E3 ubiquitin protein ligase RIN2)
- LOC7457720 (RING-H2 finger protein ATL46)
- LOC7457804 (E3 ubiquitin protein ligase RIE1)
- LOC7457874 (E3 ubiquitin-protein ligase MBR2)
- LOC7458651 (probable E3 ubiquitin-protein ligase ZFP1)
- LOC7458782 (E3 ubiquitin-protein ligase ATL42)
- LOC7458900 (probable E3 ubiquitin-protein ligase RHC1A)
- LOC7459882 (BRAP2 RING ZnF UBP domain-containing protein 1)
- LOC7460204 (E3 ubiquitin-protein ligase BIG BROTHER)
- LOC7460566 (E3 ubiquitin-protein ligase BIG BROTHER)
- LOC7460967 (E3 ubiquitin ligase BIG BROTHER-related)
- LOC7461256 (E3 ubiquitin-protein ligase RING1)
- LOC7461340 (E3 ubiquitin-protein ligase SIRP1)
- LOC7461698 (RING-H2 finger protein ATL78)
- LOC7461748 (E3 ubiquitin-protein ligase At1g63170)
- LOC7461803 (RING-H2 finger protein ATL54)
- LOC7461958 (RING-H2 finger protein ATL3)
- LOC7462582 (BRAP2 RING ZnF UBP domain-containing protein 2)
- LOC7462870 (probable E3 ubiquitin-protein ligase RHG1A)
- LOC7462961 (E3 ubiquitin-protein ligase At1g63170)
- LOC7463788 (probable E3 ubiquitin-protein ligase ZFP1)
- LOC7463854 (E3 ubiquitin-protein ligase BIG BROTHER)
- LOC7464889 (E3 ubiquitin-protein ligase At1g63170)
- LOC7464902 (RING-H2 finger protein ATL7)
- LOC7465027 (E3 ubiquitin-protein ligase MBR2)
- LOC7465507 (E3 ubiquitin protein ligase RIN2)
- LOC7465844 (E3 ubiquitin-protein ligase At1g12760)
- LOC7465990 (RING-H2 finger protein ATL13)
- LOC7466450 (E3 ubiquitin ligase BIG BROTHER-related)
- LOC7466783 (E3 ubiquitin-protein ligase RING1)
- LOC7468627 (E3 ubiquitin-protein ligase RDUF1)
- LOC7469516 (putative RING-H2 finger protein ATL71)
- LOC7469869 (E3 ubiquitin-protein ligase SIRP1)
- LOC7469935 (RING-H2 finger protein ATL70)
- LOC7471530 (putative RING-H2 finger protein ATL12)
- LOC7471753 (RING-H2 finger protein ATL8)
- LOC7471976 (RING-H2 finger protein ATL16)
- LOC7472441 (RING-H2 finger protein ATL66)
- LOC7473303 (E3 ubiquitin-protein ligase ATL6)
- LOC7474022 (E3 ubiquitin-protein ligase BIG BROTHER)
- LOC7475008 (RING-H2 finger protein ATL63)
- LOC7475064 (E3 ubiquitin-protein ligase BIG BROTHER)
- LOC7475652 (uncharacterized LOC7475652)
- LOC7477186 (RING-H2 finger protein ATL8)
- LOC7477840 (probable E3 ubiquitin-protein ligase RHA4A)
- LOC7478939 (E3 ubiquitin-protein ligase RFI2)
- LOC7479021 (RING-H2 finger protein ATL7)
- LOC7479035 (RING-H2 finger protein ATL74)
- LOC7479299 (brassinosteroid-responsive RING protein 1-like)
- LOC7479481 (RING-H2 finger protein ATL70)
- LOC7482106 (E3 ubiquitin-protein ligase BIG BROTHER)
- LOC7483081 (probable E3 ubiquitin-protein ligase ATL44)
- LOC7483225 (E3 ubiquitin-protein ligase SIRP1)
- LOC7483485 (RING-H2 finger protein ATL46)
- LOC7483653 (E3 ubiquitin-protein ligase At4g11680)
- LOC7485130 (E3 ubiquitin-protein ligase At4g11680)
- LOC7485656 (RING-H2 finger protein ATL8)
- LOC7485690 (E3 ubiquitin-protein ligase RDUF1)
- LOC7486081 (RING-H2 finger protein ATL54)
- LOC7486572 (E3 ubiquitin-protein ligase ATL15)
- LOC7486669 (RING-H2 finger protein ATL57)
- LOC7486755 (uncharacterized LOC7486755)
- LOC7486896 (uncharacterized LOC7486896)
- LOC7486897 (putative RING-H2 finger protein ATL71)
- LOC7487574 (probable E3 ubiquitin-protein ligase ZFP1)
- LOC7487968 (probable E3 ubiquitin-protein ligase RHC2A)
- LOC7489682 (E3 ubiquitin-protein ligase SIRP1)
- LOC7489741 (probable E3 ubiquitin-protein ligase HIP1)
- LOC7490042 (E3 ubiquitin-protein ligase MBR2)
- LOC7490384 (probable E3 ubiquitin-protein ligase RHC2A)
- LOC7490912 (brassinosteroid-responsive RING protein 1)
- LOC7491089 (RING-H2 finger protein ATL52)
- LOC7491600 (RING-H2 finger protein ATL70)
- LOC7491602 (putative RING-H2 finger protein ATL71)
- LOC7491862 (E3 ubiquitin-protein ligase Os04g0590900)
- LOC7492023 (RING-H2 finger protein ATL78)
- LOC7492116 (RING-H2 finger protein ATL8)
- LOC7492736 (RING-H2 finger protein ATL67)
- LOC7492776 (putative RING-H2 finger protein ATL21A)
- LOC7493353 (RING-H2 finger protein ATL13)
- LOC7493878 (RING-H2 finger protein ATL52)
- LOC7494034 (RING-H2 finger protein ATL39)
- LOC7494602 (E3 ubiquitin-protein ligase ATL41)
- LOC7494898 (RING-H2 finger protein ATL8)
- LOC7495674 (probable E3 ubiquitin-protein ligase RHC1A)
- LOC7495741 (E3 ubiquitin-protein ligase At1g63170)
- LOC7496654 (RING-H2 finger protein ATL46)
- LOC7496672 (RING-H2 finger protein ATL2)
- LOC7496791 (RING-H2 finger protein ATL63)
- LOC7496987 (brassinosteroid-responsive RING protein 1)
- LOC7497588 (RING-H2 finger protein ATL52)
- LOC7497866 (probable E3 ubiquitin-protein ligase RHA4A)
- Potri.001G235100
- Potri.007G045500
- Potri.010G106300
- Potri.010G243300

Protein homeostasis > ubiquitin-proteasome system > ubiquitin-fold protein conjugation > ubiquitin conjugation (ubiquitylation) > ubiquitin-ligase E3 activities > RING-domain E3 ligase activities > RING-v-class E3 ligase (17):
LOC7498170, LOC18102274, LOC18100205, LOC18099418, LOC7491263, LOC7495647, LOC7475543, LOC7492938, LOC18104586, Potri.010G014950, LOC7482871, LOC7494619, LOC18101707, LOC7460453, LOC7455873, LOC7487361, LOC7491134

Protein homeostasis > ubiquitin-proteasome system > ubiquitin-fold protein conjugation > ubiquitin conjugation (ubiquitylation) > ubiquitin-ligase E3 activities > RING-domain E3 ligase activities > E3 ubiquitin ligase (SINA) (15):
- LOC7475187 (E3 ubiquitin-protein ligase SINAT5)
- LOC18106453 (E3 ubiquitin-protein ligase SINA-like 7)
- LOC7484028 (E3 ubiquitin-protein ligase SINAT2)
- LOC18099412 (E3 ubiquitin-protein ligase SINA-like 10)
- LOC7493536 (E3 ubiquitin-protein ligase SINA-like 10)
- LOC7457400 (E3 ubiquitin-protein ligase SINAT3)
- LOC7476852 (E3 ubiquitin-protein ligase DIS1)
- LOC7455750 (E3 ubiquitin-protein ligase SINAT2)
- LOC7463600 (E3 ubiquitin-protein ligase SINAT2)
- LOC7486772 (E3 ubiquitin-protein ligase SINAT3)
- LOC7496400 (E3 ubiquitin-protein ligase SINAT4)
- LOC7462783 (E3 ubiquitin-protein ligase DIS1)
- LOC7479519 (E3 ubiquitin-protein ligase SINAT2)
- LOC127905064 (E3 ubiquitin-protein ligase DIS1)
- LOC7494532 (E3 ubiquitin-protein ligase SINA-like 7)

Protein homeostasis > ubiquitin-proteasome system > ubiquitin-fold protein conjugation > ubiquitin conjugation (ubiquitylation) > ubiquitin-ligase E3 activities > RING-domain E3 ligase activities > E3 ubiquitin ligase (DA2) (2):
- LOC7471890 (E3 ubiquitin-protein ligase DA2L)
- LOC7459113 (E3 ubiquitin-protein ligase DA2L)

Protein homeostasis > ubiquitin-proteasome system > ubiquitin-fold protein conjugation > ubiquitin conjugation (ubiquitylation) > ubiquitin-ligase E3 activities > RING-domain E3 ligase activities > E3 ubiquitin ligase (PIR) (4):
- LOC18094186 (MND1-interacting protein 1)
- LOC7465482 (MND1-interacting protein 1)
- LOC7469098 (putative E3 ubiquitin-protein ligase RF298)
- LOC7475938 (putative E3 ubiquitin-protein ligase RF298)

Protein homeostasis > ubiquitin-proteasome system > ubiquitin-fold protein conjugation > ubiquitin conjugation (ubiquitylation) > ubiquitin-ligase E3 activities > RING-domain E3 ligase activities > E3 ubiquitin ligase (FLY) (2):
LOC18106775, LOC7469556

Protein homeostasis > ubiquitin-proteasome system > ubiquitin-fold protein conjugation > ubiquitin conjugation (ubiquitylation) > ubiquitin-ligase E3 activities > RING-domain E3 ligase activities > E3 ubiquitin ligase (SNIPER) (2):
- LOC7492935 (E3 ubiquitin-protein ligase MPSR1)
- LOC7498174 (E3 ubiquitin-protein ligase MPSR1)
